Tyrosine metabolism in Dehalogenimonas alkenigignens IP3 3
Subsystem of EMBL GEMs Dehalogenimonas alkenigignens IP3 3, a genome-scale metabolic model of Dehalogenimonas alkenigignens IP3 3. It holds 3 reactions and 1 gene.
The model file names no subsystems; reactions are grouped by the subsystem or pathway that their identifiers have in BiGG, VMH, KEGG or MetaCyc, so a group may be only a fragment of its pathway.

1. 4 carboxy 2 hydroxymuconate 6 semialdehyde dehydrogenase (4C2HM6SADH), EC 1.2.1.60
   H2O + NAD+ + 2-Hydroxy-5-carboxymethylmuconate-Semialdehyde → 2 H+ + NADH + 5-Carboxymethyl-2-hydroxymuconate  (cytosol)

2. 5 carboxymethyl 2 hydroxymuconate delta isomerase (5CM2HMUDI), EC 5.3.3.10
   5-Carboxymethyl-2-hydroxymuconate → 5-Carboxy-2-oxohept-3-enedioate  (cytosol)

3. 2-hydroxyhepta-2,4-diene-1,7-dioate isomerase (HHDDI)
   2-Hydroxyhepta-2-4-dienedioate ⇌ 2-Oxohept-3-ene-1,7-dioate  (cytosol)
   Genes: WP_058439364.1